A KEGG organism pathway
Organism: Kosakonia oryzendophytica (Prokaryotes > Bacteria > Enterobacteria > Kosakonia)
The steps and any description are KEGG's general ones. This genome's genes are matched to them by orthology.
Only part of this genome's gene assignments is listed here.

[Reaction sequence 1]
1) beta-D-Glucose 6-phosphate => D-Glucono-1,5-lactone 6-phosphate. beta-D-Glucose 6-phosphate + NADP+ <=> D-Glucono-1,5-lactone 6-phosphate + NADPH + H+ (R02736, EC 1.1.1.363, 1.1.1.49). Catalysed by glucose-6-phosphate 1-dehydrogenase: zwf (O9K67_10375). Alternatively: beta-D-Glucose 6-phosphate + NAD+ <=> D-Glucono-1,5-lactone 6-phosphate + NADH + H+ (R10907, EC 1.1.1.363). Catalysed by glucose-6-phosphate 1-dehydrogenase: zwf.
2) D-Glucono-1,5-lactone 6-phosphate => 6-Phospho-D-gluconate. D-Glucono-1,5-lactone 6-phosphate + H2O <=> 6-Phospho-D-gluconate (R02035, EC 3.1.1.31). Catalysed by 6-phosphogluconolactonase: pgl (O9K67_17010).
3) 6-Phospho-D-gluconate => D-Ribulose 5-phosphate. 6-Phospho-D-gluconate + NADP+ <=> D-Ribulose 5-phosphate + CO2 + NADPH + H+ (R01528, EC 1.1.1.44). Catalysed by 6-phosphogluconate dehydrogenase: gndA (O9K67_08720). Alternatively: 6-Phospho-D-gluconate + NAD+ <=> D-Ribulose 5-phosphate + CO2 + NADH + H+ (R10221, EC 1.1.1.343). Catalysed by 6-phosphogluconate dehydrogenase: gndA.
4) D-Ribulose 5-phosphate <=> D-Xylulose 5-phosphate (R01529, EC 5.1.3.1). Catalysed by ribulose-phosphate 3-epimerase: rpe (O9K67_02055).
5) From the product of step 3: D-Ribulose 5-phosphate <=> D-Ribose 5-phosphate. D-Ribose 5-phosphate <=> D-Ribulose 5-phosphate (R01056, EC 5.3.1.6). Catalysed by ribose 5-phosphate isomerase A: rpiA (O9K67_04110).
6) D-Ribose 5-phosphate + D-Xylulose 5-phosphate <=> Sedoheptulose 7-phosphate + D-Glyceraldehyde 3-phosphate. Sedoheptulose 7-phosphate + D-Glyceraldehyde 3-phosphate <=> D-Ribose 5-phosphate + D-Xylulose 5-phosphate (R01641, EC 2.2.1.1). Catalysed by transketolase: O9K67_07725.
7) Sedoheptulose 7-phosphate + D-Glyceraldehyde 3-phosphate <=> D-Erythrose 4-phosphate + D-Fructose 6-phosphate (R08575, EC 2.2.1.2). Catalysed by transaldolase: tal (O9K67_06970), tal (O9K67_20980).
8) D-Erythrose 4-phosphate + D-Xylulose 5-phosphate <=> D-Fructose 6-phosphate + D-Glyceraldehyde 3-phosphate. D-Fructose 6-phosphate + D-Glyceraldehyde 3-phosphate <=> D-Erythrose 4-phosphate + D-Xylulose 5-phosphate (R01067, EC 2.2.1.1). Catalysed by transketolase: O9K67_07725.
9) D-Fructose 6-phosphate <=> alpha-D-Glucose 6-phosphate. alpha-D-Glucose 6-phosphate <=> D-Fructose 6-phosphate (R13199, EC 5.3.1.9). Catalysed by glucose-6-phosphate isomerase: pgi (O9K67_23095).
10) alpha-D-Glucose 6-phosphate <=> beta-D-Glucose 6-phosphate (R02739, EC 5.3.1.9). Catalysed by glucose-6-phosphate isomerase: pgi.

[Reaction sequence 2]
1) beta-D-Glucose 6-phosphate => D-Glucono-1,5-lactone 6-phosphate. Reaction R02736 (zwf), as in step 1 of reaction sequence 1.
2) D-Glucono-1,5-lactone 6-phosphate => 6-Phospho-D-gluconate. Reaction R02035 (pgl), as in step 2 of reaction sequence 1.
3) 6-Phospho-D-gluconate => 2-Dehydro-3-deoxy-6-phospho-D-gluconate. 6-Phospho-D-gluconate <=> 2-Dehydro-3-deoxy-6-phospho-D-gluconate + H2O (R02036, EC 4.2.1.12). Catalysed by phosphogluconate dehydratase: edd (O9K67_10380).
4) 2-Dehydro-3-deoxy-6-phospho-D-gluconate <=> D-Glyceraldehyde 3-phosphate + Pyruvate (R05605, EC 4.1.2.14). Catalysed by 2-dehydro-3-deoxyphosphogluconate aldolase / (4S)-4-hydroxy-2-oxoglutarate aldolase: kdgA (O9K67_10385).

[Reaction sequence 3 (genes listed for only part of it)]
1) D-Ribulose 5-phosphate + Formaldehyde <=> D-arabino-Hex-3-ulose 6-phosphate. Reaction R05338.
2) D-arabino-Hex-3-ulose 6-phosphate <=> D-Fructose 6-phosphate. Reaction R05339.
3) D-Fructose 6-phosphate => D-Fructose 1,6-bisphosphate. ATP + D-Fructose 6-phosphate <=> ADP + D-Fructose 1,6-bisphosphate (R00756, EC 2.7.1.11). Catalysed by 6-phosphofructokinase 1: pfkA (O9K67_24050); 6-phosphofructokinase 2: pfkB (O9K67_14465).
4) D-Fructose 1,6-bisphosphate <=> D-Glyceraldehyde 3-phosphate. D-Fructose 1,6-bisphosphate <=> Glycerone phosphate + D-Glyceraldehyde 3-phosphate (R01068, EC 4.1.2.13). Catalysed by fructose-bisphosphate aldolase, class II: fbaA (O9K67_04085), O9K67_22670; fructose-bisphosphate aldolase, class I: fbaB (O9K67_08430).

[Further reactions]
- D-Ribose 5-phosphate <=> 5-Phospho-alpha-D-ribose 1-diphosphate. ATP + D-Ribose 5-phosphate <=> AMP + 5-Phospho-alpha-D-ribose 1-diphosphate (R01049, EC 2.7.6.1). Catalysed by ribose-phosphate pyrophosphokinase: prs (O9K67_02165), prs (O9K67_11260).
- D-Fructose 1,6-bisphosphate => D-Fructose 6-phosphate. D-Fructose 1,6-bisphosphate + H2O <=> D-Fructose 6-phosphate + Orthophosphate (R00762, EC 3.1.3.11). Catalysed by fructose-1,6-bisphosphatase II: glpX (O9K67_24010); fructose-1,6-bisphosphatase I: fbp (O9K67_22050).
- alpha-D-Glucose 6-phosphate <=> beta-D-Fructose 6-phosphate (R02740, EC 5.3.1.9). Catalysed by glucose-6-phosphate isomerase: pgi.
- D-Gluconic acid => 6-Phospho-D-gluconate. ATP + D-Gluconic acid <=> ADP + 6-Phospho-D-gluconate (R01737, EC 2.7.1.12). Catalysed by gluconokinase: gntK (O9K67_01835).
- D-Gluconic acid <=> 2-Keto-D-gluconic acid. D-Gluconic acid + NADP+ <=> 2-Keto-D-gluconic acid + NADPH + H+ (R01739, EC 1.1.1.215). Catalysed by glyoxylate/hydroxypyruvate/2-ketogluconate reductase: ghrB (O9K67_00885).
- D-Ribose <=> D-Ribose 5-phosphate. ATP + D-Ribose <=> ADP + D-Ribose 5-phosphate (R01051, EC 2.7.1.15). Catalysed by ribokinase: rbsK (O9K67_24380).
- alpha-D-Ribose 1-phosphate <=> D-Ribose 5-phosphate (R01057, EC 5.4.2.2, 5.4.2.7). Catalysed by phosphoglucomutase: pgm (O9K67_17300); phosphopentomutase: deoB (O9K67_21115).
- 2-Deoxy-D-ribose 1-phosphate <=> 2-Deoxy-D-ribose 5-phosphate (R02749, EC 5.4.2.7). Catalysed by phosphopentomutase: deoB.
- 2-Deoxy-D-ribose 5-phosphate <=> D-Glyceraldehyde 3-phosphate. 2-Deoxy-D-ribose 5-phosphate <=> D-Glyceraldehyde 3-phosphate + Acetaldehyde (R01066, EC 4.1.2.4). Catalysed by deoxyribose-phosphate aldolase: deoC (O9K67_21125).
- Deoxyribose <=> 2-Deoxy-D-ribose 5-phosphate. 2-Deoxy-D-ribose 5-phosphate + ADP <=> Deoxyribose + ATP (R02750, EC 2.7.1.15, 2.7.1.229). Catalysed by ribokinase: rbsK; deoxyribokinase: rbsK (O9K67_00130).
- D-Ribose 1,5-bisphosphate => 5-Phospho-alpha-D-ribose 1-diphosphate. D-Ribose 1,5-bisphosphate + ATP <=> 5-Phospho-alpha-D-ribose 1-diphosphate + ADP (R06836, EC 2.7.4.23). Catalysed by ribose 1,5-bisphosphokinase: phnN (O9K67_22620).

Name of this pathway: Pentose phosphate pathway - Kosakonia oryzendophytica
KEGG pathway koo00030
Class: Metabolism > Carbohydrate metabolism

[Modules complete in this genome]
- Pentose phosphate pathway (Pentose phosphate cycle) (M00004)
- PRPP biosynthesis, ribose-5P => PRPP (M00005)
- Pentose phosphate pathway, oxidative phase, glucose-6P => ribulose-5P (M00006)
- Pentose phosphate pathway, non-oxidative phase, fructose-6P => ribose-5P (M00007)
- Entner-Doudoroff pathway, glucose-6P => glyceraldehyde-3P + pyruvate (M00008)
